Organism: Setaria italica
Source: MapMan bin assignment (PLAZA 5.0)

Genes assigned to this bin (3):
- Seita.4G224000
- Seita.1G043800
- Seita.5G122900

MapMan bin: External stimuli response > light > UV-B light > transcriptional regulator (HY5)
Identifier: 26.1.3.2
Parent bin: External stimuli response > light > UV-B light
